Phosphatidylglycerol biosynthesis in Pseudomonas panipatensis

Class: Phospholipid metabolism. Proteins placed by automatic annotation (unreviewed entries).

Sub-pathway: phosphatidylglycerol from CDP-diacylglycerol
Step 2 of 2: phosphatidylglycerophosphatase (EC 3.1.3.27). Genes: SAMN05216272_102603 (A0A1G8EJH9)
  a 1,2-diacyl-sn-glycero-3-phospho-(1'-sn-glycero-3'-phosphate) + H2O = a 1,2-diacyl-sn-glycero-3-phospho-(1'-sn-glycerol) + phosphate [RHEA:33751]
